Peptidoglycan biosynthesis in Tolumonas auensis DSM 9187

Class: Cell wall biogenesis. Proteins placed by automatic annotation (unreviewed entries).

Member: UDP-N-acetylmuramate dehydrogenase (EC 1.3.1.98). Genes: murB (Tola_2793, C4LBW2)
  UDP-N-acetyl-alpha-D-muramate + NADP(+) = UDP-N-acetyl-3-O-(1-carboxyvinyl)-alpha-D-glucosamine + NADPH + H(+) [RHEA:12248]
Member: glutamate racemase (EC 5.1.1.3). Genes: murI (Tola_2971, C4LD29)
  L-glutamate = D-glutamate [RHEA:12813]
Member: UDP-N-acetylmuramoyl-L-alanine--D-glutamate ligase (EC 6.3.2.9). Genes: murD (Tola_0523, C4LA23)
  UDP-N-acetyl-alpha-D-muramoyl-L-alanine + D-glutamate + ATP = UDP-N-acetyl-alpha-D-muramoyl-L-alanyl-D-glutamate + ADP + phosphate + H(+) [RHEA:16429]
Member: UDP-N-acetylmuramoyl-L-alanyl-D-glutamate--2,6-diaminopimelate ligase (EC 6.3.2.13). Genes: murE (Tola_0520, C4LA20)
  UDP-N-acetyl-alpha-D-muramoyl-L-alanyl-D-glutamate + meso-2,6-diaminopimelate + ATP = UDP-N-acetyl-alpha-D-muramoyl-L-alanyl-gamma-D-glutamyl-meso-2,6-diaminopimelate + ADP + phosphate + H(+) [RHEA:23676]
Member: peptidoglycan glycosyltransferase (EC 2.4.99.28). Genes: Tola_2622 (C4LB13), Tola_0792 (C4LBI5), mrdB (Tola_2829, C4LCB8), mtgA (Tola_1081, C4LDB1)
  [GlcNAc-(1->4)-Mur2Ac(oyl-L-Ala-gamma-D-Glu-L-Lys-D-Ala-D-Ala)](n)-di-trans,octa-cis-undecaprenyl diphosphate + beta-D-GlcNAc-(1->4)-Mur2Ac(oyl-L-Ala-gamma-D-Glu-L-Lys-D-Ala-D-Ala)-di-trans,octa-cis-undecaprenyl diphosphate = [GlcNAc-(1->4)-Mur2Ac(oyl-L-Ala-gamma-D-Glu-L-Lys-D-Ala-D-Ala)](n+1)-di-trans,octa-cis-undecaprenyl diphosphate + di-trans,octa-cis-undecaprenyl diphosphate + H(+) [RHEA:23708]
Member: UDP-N-acetylmuramoyl-tripeptide--D-alanyl-D-alanine ligase (EC 6.3.2.10). Genes: murF (Tola_0521, C4LA21)
  D-alanyl-D-alanine + UDP-N-acetyl-alpha-D-muramoyl-L-alanyl-gamma-D-glutamyl-meso-2,6-diaminopimelate + ATP = UDP-N-acetyl-alpha-D-muramoyl-L-alanyl-gamma-D-glutamyl-meso-2,6-diaminopimeloyl-D-alanyl-D-alanine + ADP + phosphate + H(+) [RHEA:28374]
Other members. Genes: Tola_0057 (C4L7B1), Tola_0328 (C4L959), ftsI (Tola_0519, C4LA19), Tola_0628 (C4LAQ3), mrdA (Tola_2828, C4LCB7), Tola_2833 (C4LCC2), murJ (Tola_2956, C4LD14)
